# Biosynthesis of various plant secondary metabolites - Serratia rhizosphaerae
KEGG pathway srhz00999
Organism: Serratia rhizosphaerae (Prokaryotes > Bacteria > Enterobacteria > Serratia)
Projected from a reference pathway through KEGG orthologs, so not all of it need apply to this organism.
Class: Metabolism > Biosynthesis of other secondary metabolites

[Reactions]
  L-Methionine => S-Adenosyl-L-methionine. Orthophosphate + Diphosphate + S-Adenosyl-L-methionine <=> ATP + L-Methionine + H2O (R00177, EC 2.5.1.6). Catalysed by S-adenosylmethionine synthetase: metK (FO014_14865).
  cis-beta-D-Glucosyl-2-hydroxycinnamate => cis-2-Hydroxycinnamate. cis-beta-D-Glucosyl-2-hydroxycinnamate + H2O <=> cis-2-Hydroxycinnamate + D-Glucose (R04998, EC 3.2.1.21). Catalysed by beta-glucosidase: bglX (FO014_03535), FO014_21865.
  3-Dehydroshikimate => 3,5-Dehydroshikimate. 3-Dehydroshikimate + NADP+ <=> 3,5-Dehydroshikimate + NADPH + H+ (R12885, EC 1.1.1.25). Catalysed by shikimate dehydrogenase: aroE (FO014_11860), FO014_13170.
